# Carbon fixation in photosynthetic organisms - Sulfurospirillum deleyianum
KEGG pathway sdl00710
Organism: Sulfurospirillum deleyianum (Prokaryotes > Bacteria > Campylobacterota > Sulfurospirillum)
Derived from the reference map by orthology, which does not show that the pathway is active here.
Class: Metabolism > Energy metabolism

## Reductive pentose phosphate cycle (Calvin cycle) (module M00165, partly present)
Step 1: CO2 + D-Ribulose 1,5-bisphosphate => 3-Phospho-D-glycerate. Reaction R00024. No gene is listed for this step.
Step 2: 3-Phospho-D-glycerate => 3-Phospho-D-glyceroyl phosphate. ATP + 3-Phospho-D-glycerate <=> ADP + 3-Phospho-D-glyceroyl phosphate (R01512, EC 2.7.2.3). Catalysed by phosphoglycerate kinase: Sdel_0422.
Step 3: 3-Phospho-D-glyceroyl phosphate => D-Glyceraldehyde 3-phosphate. D-Glyceraldehyde 3-phosphate + Orthophosphate + NAD+ <=> 3-Phospho-D-glyceroyl phosphate + NADH + H+ (R01061, EC 1.2.1.12). Catalysed by glyceraldehyde 3-phosphate dehydrogenase (phosphorylating): Sdel_0421.
Step 4: D-Glyceraldehyde 3-phosphate <=> Glycerone phosphate (R01015, EC 5.3.1.1). Catalysed by triosephosphate isomerase (TIM): Sdel_0423.
Step 5: D-Glyceraldehyde 3-phosphate + Glycerone phosphate => D-Fructose 1,6-bisphosphate. D-Fructose 1,6-bisphosphate <=> Glycerone phosphate + D-Glyceraldehyde 3-phosphate (R01068, EC 4.1.2.13). Catalysed by fructose-bisphosphate aldolase, class II: Sdel_1339.
Step 6: D-Fructose 1,6-bisphosphate => D-Fructose 6-phosphate. D-Fructose 1,6-bisphosphate + H2O <=> D-Fructose 6-phosphate + Orthophosphate (R00762, EC 3.1.3.11). Catalysed by fructose-1,6-bisphosphatase I: Sdel_0675.
Step 7: D-Fructose 6-phosphate + D-Glyceraldehyde 3-phosphate <=> D-Erythrose 4-phosphate + D-Xylulose 5-phosphate (R01067, EC 2.2.1.1). Catalysed by transketolase: Sdel_1933.
Step 8: D-Erythrose 4-phosphate + Glycerone phosphate => Sedoheptulose 1,7-bisphosphate. Sedoheptulose 1,7-bisphosphate <=> Glycerone phosphate + D-Erythrose 4-phosphate (R01829, EC 4.1.2.13). Catalysed by fructose-bisphosphate aldolase, class II: Sdel_1339.
Step 9: From the product of step 7: D-Erythrose 4-phosphate + D-Fructose 6-phosphate => Sedoheptulose 7-phosphate + D-Glyceraldehyde 3-phosphate. Sedoheptulose 7-phosphate + D-Glyceraldehyde 3-phosphate <=> D-Erythrose 4-phosphate + D-Fructose 6-phosphate (R08575, EC 2.2.1.2). Catalysed by transaldolase: Sdel_0209.
Step 10: From the product of step 8: Sedoheptulose 1,7-bisphosphate => Sedoheptulose 7-phosphate. Reaction R01845. No gene is listed for this step.
Step 11: Sedoheptulose 7-phosphate + D-Glyceraldehyde 3-phosphate <=> D-Ribose 5-phosphate + D-Xylulose 5-phosphate (R01641, EC 2.2.1.1). Catalysed by transketolase: Sdel_1933.
Step 12: D-Ribose 5-phosphate <=> D-Ribulose 5-phosphate (R01056, EC 5.3.1.6). Catalysed by ribose 5-phosphate isomerase B: Sdel_0842.
Step 13: From the product of step 11: D-Xylulose 5-phosphate => D-Ribulose 5-phosphate. D-Ribulose 5-phosphate <=> D-Xylulose 5-phosphate (R01529, EC 5.1.3.1). Catalysed by ribulose-phosphate 3-epimerase: Sdel_1607.
Step 14: D-Ribulose 5-phosphate => D-Ribulose 1,5-bisphosphate. Reaction R01523. No gene is listed for this step.

## Further reactions
  Oxaloacetate => (S)-Malate. (S)-Malate + NAD+ <=> Oxaloacetate + NADH + H+ (R00342, EC 1.1.1.37). Catalysed by malate dehydrogenase: Sdel_1088.
  Oxaloacetate => Phosphoenolpyruvate. ATP + Oxaloacetate <=> ADP + Phosphoenolpyruvate + CO2 (R00341, EC 4.1.1.49). Catalysed by phosphoenolpyruvate carboxykinase (ATP): Sdel_0606.
  (S)-Malate <=> Pyruvate + CO2. (S)-Malate + NADP+ <=> Pyruvate + CO2 + NADPH + H+ (R00216, EC 1.1.1.40). Catalysed by malate dehydrogenase (oxaloacetate-decarboxylating)(NADP+): Sdel_2195.
